# Secondary metabolism > phenolics > flavonoid biosynthesis > anthocyanidins > leucoanthocyanidin reductase

Organism: Carica papaya
Source: MapMan bin assignment (PLAZA 5.0)

Genes assigned to this bin (1):
- Cpa.g.sc1.224

Identifier: 9.2.2.10.4
Parent bin: Secondary metabolism > phenolics > flavonoid biosynthesis > anthocyanidins
